Pathway: Mismatch repair - Bradyrhizobium xenonodulans
KEGG pathway bxn03430
Organism: Bradyrhizobium xenonodulans (Prokaryotes > Bacteria > Alphaproteobacteria > Bradyrhizobium)
The steps and any description are KEGG's general ones. This genome's genes are matched to them by orthology.
Only part of this genome's gene assignments is listed here.
Class: Genetic Information Processing > Replication and repair

## Genes
* ligA (I3J27_28430): DNA ligase (NAD+) [K01972; EC 6.5.1.2]
* dnaE (I3J27_20650): DNA polymerase III subunit alpha [K02337; EC 2.7.7.7]
* dnaN (I3J27_00010): DNA polymerase III subunit beta [K02338; EC 2.7.7.7]
* holA (I3J27_01025): DNA polymerase III subunit delta [K02340; EC 2.7.7.7]
* dnaQ (I3J27_00970): DNA polymerase III subunit epsilon [K02342; EC 2.7.7.7]
* mutS (I3J27_38385): DNA mismatch repair protein MutS [K03555]
* mutL (I3J27_30795): DNA mismatch repair protein MutL [K03572]
* xseA (I3J27_30845): exodeoxyribonuclease VII large subunit [K03601; EC 3.1.11.6]
* I3J27_28235: UvrD-helicase domain-containing protein [K03657; EC 5.6.2.4]
* recJ (I3J27_18065): single-stranded-DNA-specific exonuclease [K07462; EC 3.1.-.-]
